A KEGG organism pathway
Organism: Pseudoduganella albidiflava (Prokaryotes > Bacteria > Betaproteobacteria > Pseudoduganella)
Derived from the reference map by orthology, which does not show that the pathway is active here.
Only part of this genome's gene assignments is listed here.

Genes:
* EYF70_28875: alanine--glyoxylate aminotransferase family protein [K00830; EC 2.6.1.44, 2.6.1.45, 2.6.1.51]
* EYF70_30375: NAD(+) diphosphatase [K03426; EC 3.6.1.22]
* EYF70_03345: catalase [K03781; EC 1.11.1.6]
* EYF70_14585: catalase [K03781; EC 1.11.1.6]
* sodB (EYF70_21045): superoxide dismutase, Fe-Mn family [K04564; EC 1.15.1.1]

The pathway described above: Peroxisome - Pseudoduganella albidiflava
KEGG pathway mali04146
Class: Cellular Processes > Transport and catabolism
